suberin monomers biosynthesis

Organism: Malus domestica
Source: MdomesticaCyc enzyme list, placed on PMN pathways by enzyme name (computationally predicted pathway/genome database)

Identifier: PWY-1121
Pathway class: Metabolic Clusters; Plant Cell Structures
Linked pathways: docosanoyl-CoA -> very long chain fatty acid biosynthesis II; palmitoyl-CoA -> palmitate biosynthesis II (bacteria and plants); oleoyl-CoA -> oleate biosynthesis I (plants); L-phenylalanine -> L-phenylalanine biosynthesis II
Evidence in the reference record: experimental
References: PMID 19525321

Summary (from the reference record of this pathway):
Suberin is a polymeric plant cell wall constituent mainly found in the epidermal tissues of underground plant parts. Suberin consists of two domains, a polyaromatic and a polyaliphatic domain. The polyaromatics are predominately located within the primary cell wall, and the polyaliphatics are located between the primary cell wall and the plasmalemma. The two domains are supposed to be cross-linked. The exact qualitative and quantitative composition of suberin monomers varies in different species. The major monomers found in the potato tuber polyaliphatics are ω-hydroxyacids (mainly 18-hydroxyoleate) and α,ω-diacids (mainly octadecenedioate). The monomers of the polyaromatics are hydroxycinnamic acids and derivatives. N-feruloyltyramine is a major aromatic monomer found in suberized potato tubers. In addition to the aromatics and aliphatics components, glycerol has been reported a major suberin component in potato. The role of glycerol is proposed to interlink aliphatic monomers, and possibly also to link polyaliphatics to polyaromatics, during suberin polymer assembly. The polymerization step of aromatic monomers has been shown to involve a peroxidase reaction. Note that the biosynthesis of suberin aliphatic monomers shares the same upstream reactions with cutin biosynthesis, and the biosynthesis of aromatics shares the same upstream reactions with lignin biosynthesis. Although both suberin and cutin contain aliphatic monomers, suberin differs from cutin by the chain length of aliphatic monomers, which can range from C16 to C32. The pathway depicted here represents the biosynthesis of the major suberin monomers, namely 18-hydroxyoleate, octadecenedioate, and N-feruloyltyramine, characterized in potato, as well as very long chain aliphatic monomers found in many plants.

Steps:
1. L-phenylalanine => trans-cinnamate + ammonium (EC 4.3.1.25, 4.3.1.24; PHENYLALANINE-AMMONIA-LYASE-RXN)
   enzyme: phenylalanine ammonia-lyase, encoded by MD01G1106900, MD03G1121400, MD03G1121500, MD04G1096200, MD07G1172700, MD12G1116700
2. H+ + trans-cinnamate + dioxygen + NADPH => H2O + NADP+ + 4-coumarate (EC 1.14.13.11; TRANS-CINNAMATE-4-MONOOXYGENASE-RXN)
   enzyme: cinnamate 4-hydroxylase, encoded by MD02G1193500, MD03G1050900, MD03G1051000, MD03G1051100, MD03G1051300, MD03G1051400, MD11G1052900, MD00G1221400
3. H+ + 4-coumarate + NADPH + dioxygen => trans-caffeate + H2O + NADP+ (EC 1.14.14.96; RXN-1103)
   no enzyme is linked to this step in the database
4. trans-caffeate + coenzyme A + ATP => (E)-caffeoyl-CoA + AMP + diphosphate (EC 6.2.1.12; RXN-1126)
   no enzyme is linked to this step in the database
5. S-adenosyl-L-methionine + (E)-caffeoyl-CoA => H+ + feruloyl-CoA + S-adenosyl-L-homocysteine (EC 2.1.1.104; CAFFEOYL-COA-O-METHYLTRANSFERASE-RXN)
   enzyme: caffeoyl-CoA O-methyltransferase, encoded by MD02G1073100, MD02G1073200, MD02G1073300, MD02G1073400, MD05G1083900, MD05G1209400, MD00G1088100
6. S-adenosyl-L-methionine + trans-caffeate => H+ + ferulate + S-adenosyl-L-homocysteine (EC 2.1.1.68; RXN-1104)
   enzyme: caffeate O-methyltransferase, encoded by MD01G1218900, MD01G1228900, MD01G1229100, MD02G1073100, MD02G1073200, MD02G1073400, MD06G1123900, MD07G1209700, MD07G1209800, MD07G1300000, MD07G1300200, MD07G1300300, MD07G1300500, MD07G1300700, MD07G1300900, MD07G1301000, MD07G1301100, MD14G1140100, MD14G1140300, MD14G1140600, MD14G1140900, MD14G1141100
   follows step 3
7. ferulate + ATP + coenzyme A => feruloyl-CoA + AMP + diphosphate (EC 6.2.1.34; 6.2.1.34-RXN)
   no enzyme is linked to this step in the database
8. feruloyl-CoA + tyramine => H+ + N-feruloyltyramine + coenzyme A (EC 2.3.1.110; TYRAMINE-N-FERULOYLTRANSFERASE-RXN)
   no enzyme is linked to this step in the database
   follows step 5
9. oleoyl-CoA + H2O => H+ + oleate + coenzyme A (EC 3.1.2.2; RXN-9666)
   no enzyme is linked to this step in the database
10. oleate + dioxygen + a reduced [NADPH-hemoprotein reductase] => 18-hydroxyoleate + an oxidized [NADPH-hemoprotein reductase] + H2O (EC 1.14.14.80; RXN-16400)
   no enzyme is linked to this step in the database
11. 18-hydroxyoleate + NADP+ => 18-oxo-oleate + NADPH + H+ (EC 1.1.1; RXN-16416)
   enzyme: 18-hydroxyoleate dehydrogenase, encoded by MD01G1194300, MD04G1069000, MD09G1193200, MD13G1071100, MD16G1071700, MD16G1071800, MD00G1005200
12. 18-oxo-oleate + NADP+ + H2O => α,ω-9Z-octadecenedioate + NADPH + 2 H+ (EC 1.2.1; RXN-16417)
   no enzyme is linked to this step in the database
13. α,ω-9Z-octadecenedioate + coenzyme A + ATP => ω-carboxy-(9Z)-octadec-9-enoyl-CoA + diphosphate + AMP (EC 6.2.1.3; RXN-16418)
   no enzyme is linked to this step in the database
14. palmitoyl-CoA + H2O => H+ + palmitate + coenzyme A (EC 3.1.2.2; PALMITOYL-COA-HYDROLASE-RXN)
   enzyme: palmitoyl-CoA thioesterase, encoded by MD02G1003700, MD05G1152600, MD05G1159900, MD10G1147100, MD15G1147000, MD15G1397200, MD01G1058300, MD01G1058500, MD01G1058600, MD01G1058800, MD01G1058900, MD01G1059000, MD01G1059100
15. palmitate + dioxygen + a reduced [NADPH-hemoprotein reductase] => 16-hydroxypalmitate + an oxidized [NADPH-hemoprotein reductase] + H2O (EC 1.14.14.80; RXN-16398)
   no enzyme is linked to this step in the database
16. 16-hydroxypalmitate + coenzyme A + ATP => 16-hydroxypalmitoyl-CoA + diphosphate + AMP (EC 6.2.1.3; RXN-16389)
   no enzyme is linked to this step in the database
17. docosanoyl-CoA + NADPH + dioxygen + H+ => 22-hydroxy-docosanoyl-CoA + NADP+ + H2O (EC 1.14.13; RXN-12155)
   no enzyme is linked to this step in the database
18. 22-hydroxy-docosanoyl-CoA + NADP+ => 22-oxo-docosanoyl-CoA + NADPH + H+ (EC 1.1.1; RXN-12156)
   no enzyme is linked to this step in the database
19. 22-oxo-docosanoyl-CoA + NADP+ + H2O => 22-carboxy-docosanoyl-CoA + NADPH + 2 H+ (EC 1.2.1; RXN-12157)
   no enzyme is linked to this step in the database

Genes (60): MD01G1106900, MD03G1121400, MD03G1121500, MD04G1096200, MD07G1172700, MD12G1116700, MD02G1193500, MD03G1050900, MD03G1051000, MD03G1051100, MD03G1051300, MD03G1051400, MD11G1052900, MD00G1221400, MD02G1073100, MD02G1073200, MD02G1073300, MD02G1073400, MD05G1083900, MD05G1209400, MD00G1088100, MD01G1218900, MD01G1228900, MD01G1229100, MD06G1123900, MD07G1209700, MD07G1209800, MD07G1300000, MD07G1300200, MD07G1300300, MD07G1300500, MD07G1300700, MD07G1300900, MD07G1301000, MD07G1301100, MD14G1140100, MD14G1140300, MD14G1140600, MD14G1140900, MD14G1141100, MD01G1194300, MD04G1069000, MD09G1193200, MD13G1071100, MD16G1071700, MD16G1071800, MD00G1005200, MD02G1003700, MD05G1152600, MD05G1159900, MD10G1147100, MD15G1147000, MD15G1397200, MD01G1058300, MD01G1058500, MD01G1058600, MD01G1058800, MD01G1058900, MD01G1059000, MD01G1059100
